Carbohydrate metabolism > starch metabolism > biosynthesis > starch branching enzyme
Ceratophyllum demersum, MapMan bin assignment (PLAZA 5.0)

Identifier: 3.2.2.5
Parent bin: Carbohydrate metabolism > starch metabolism > biosynthesis

Genes assigned to this bin (3):
- CDE02G0218
- CDE04G2814
- CDE06G0699
